Pathway: Butanoate metabolism - Streptococcus iners
KEGG pathway sins00650
Organism: Streptococcus iners (Prokaryotes > Bacteria > Bacilli > Streptococcus)
Derived from the reference map by orthology, which does not show that the pathway is active here.
Only part of this genome's gene assignments is listed here.
Class: Metabolism > Carbohydrate metabolism

Reactions:
  Pyruvate => Acetyl-CoA. Acetyl-CoA + Formate <=> CoA + Pyruvate (R00212, EC 2.3.1.54). Catalysed by formate C-acetyltransferase: pflB (PW252_00995).
  Pyruvate => (S)-2-Acetolactate. (S)-2-Acetolactate + CO2 <=> 2 Pyruvate (R00226, EC 2.2.1.6). Catalysed by acetolactate synthase I/II/III large subunit: PW252_09665; acetolactate synthase I/III small subunit: ilvN (PW252_09660).
  (S)-2-Acetolactate => (R)-Acetoin. (S)-2-Acetolactate <=> (R)-Acetoin + CO2 (R02948, EC 4.1.1.5). Catalysed by acetolactate decarboxylase: budA (PW252_08025).
  Butanal => Butanoyl-CoA. Butanal + CoA + NAD+ <=> Butanoyl-CoA + NADH + H+ (R01172, EC 1.2.1.10). Catalysed by acetaldehyde dehydrogenase (acetylating): PW252_06580; acetaldehyde dehydrogenase / alcohol dehydrogenase: adhE (PW252_09865).
